NAD(+) biosynthesis in Mycobacterium bohemicum

Class: Cofactor biosynthesis. Proteins placed by automatic annotation (unreviewed entries).

Sub-pathway: iminoaspartate from L-aspartate (oxidase route)
Step 1 of 1: L-aspartate oxidase (EC 1.4.3.16). Genes: AWB93_01770 (A0A1X1RE82)
  L-aspartate + O2 = iminosuccinate + H2O2 [RHEA:25876]

Sub-pathway: nicotinate D-ribonucleotide from nicotinate
Step 1 of 1: nicotinate phosphoribosyltransferase (EC 6.3.4.21). Genes: AWB93_23475 (A0A1X1QX94)
  5-phospho-alpha-D-ribose 1-diphosphate + nicotinate + ATP + H2O = nicotinate beta-D-ribonucleotide + ADP + phosphate + diphosphate [RHEA:36163]

Sub-pathway: nicotinate D-ribonucleotide from quinolinate
Step 1 of 1: nicotinate-nucleotide diphosphorylase (carboxylating) (EC 2.4.2.19). Genes: AWB93_01765 (A0A1X1RE16)
  nicotinate beta-D-ribonucleotide + CO2 + diphosphate = quinolinate + 5-phospho-alpha-D-ribose 1-diphosphate + 2 H(+) [RHEA:12733]

Sub-pathway: deamido-NAD(+) from nicotinate D-ribonucleotide
Step 1 of 1: nicotinate-nucleotide adenylyltransferase (EC 2.7.7.18). Genes: nadD (AWB93_22330, A0A1X1QX95)
  nicotinate beta-D-ribonucleotide + ATP + H(+) = deamido-NAD(+) + diphosphate [RHEA:22860]

Sub-pathway: NAD(+) from deamido-NAD(+) (L-Gln route)
Step 1 of 1: NAD(+) synthase (glutamine-hydrolyzing) (EC 6.3.5.1). Genes: nadE (AWB93_22365, A0A1X1QWG2)
  deamido-NAD(+) + L-glutamine + ATP + H2O = L-glutamate + AMP + diphosphate + NAD(+) + H(+) [RHEA:24384]

Not placed at a step:
Other members. Genes: AWB93_01775 (A0A1X1RE29)
